One subsystem of Path2Models BMID000000141559, a genome-scale metabolic model of Aerococcus urinae (strain ACS-120-V-Col10a): 1 reaction.
The model assigns no subsystems; reactions are grouped by the KEGG pathway of their KEGG reaction, so a group may be only a fragment of its pathway. Arrows are two-way because the pipeline did not curate directions.

- chorismate(2-) ⇌ isochorismate(2-) in the intracellular. chorismate hydroxymutase (EC 5.4.4.2, 5.4.99.6), no gene assigned. KEGG R01717.

Subsystem: Ubiquinone and other terpenoid-quinone biosynthesis